Gut microbiome atlas model msp_1284, a genome-scale metabolic model of unclassified Bacteroides (metagenomic species pangenome msp_1284): subsystems with one or two reactions
The model file names no subsystems; reactions are grouped by the subsystem or pathway that their identifiers have in BiGG, VMH, KEGG or MetaCyc, so a group may be only a fragment of its pathway.

(aminomethyl)phosphonate degradation
1. Pyrophosphate phosphohydrolase, EC 3.6.1.1
   H2O + PPi => 2 Phosphate + 2 H+  (cytosol)

Tropane, piperidine and pyridine alkaloid biosynthesis
1. Putrescine:putrescine 4-aminobutyltransferase (ammonia-forming), EC 2.5.1.44
   2 Putrescine <=> NH3 + Homospermidine  (cytosol)
2. pseudotropine:NADP+ 3-oxidoreductase, EC 1.1.1.206, 1.1.1.236
   NADPH + H+ + Tropinone => NADP + Tropine  (cytosol)

pyruvate fermentation to acetate and lactate I
1. pyruvate:NAD+ 2-oxidoreductase (CoA-acetylating), EC 1.2.4.1, 1.8.1.4, 2.3.1.12, 1.2.1.51
   NAD + CoA + Pyruvate => NADH + CO2 + Acetyl-CoA  (cytosol)

beta-Alanine metabolism
1. Malonyl-CoA carboxy-lyase, EC 4.1.1.9
   H+ + Malonyl-CoA => CO2 + Acetyl-CoA  (cytosol)
2. beta-Aminopropion aldehyde:NAD+ oxidoreductase, EC 1.2.1.3
   H2O + NAD + 3-Aminopropanal => NADH + 2 H+ + beta-Alanine  (cytosol)

superoxide radicals degradation
1. Superoxide:superoxide oxidoreductase, EC 1.15.1.1
   2 O2- => O2 + H2O2  (cytosol)

D-Alanine metabolism
1. L-Alanine racemase, EC 5.1.1.1
   L-Alanine <=> D-Alanine  (cytosol)
2. D-AlanineD-Alanine ligase (ADP-forming), EC 6.3.2.4
   ATP + 2 D-Alanine => ADP + Phosphate + H+ + Ala-Ala  (cytosol)

S-methyl-5-thio-alpha-D-ribose 1-phosphate degradation II
1. O-Acetyl-L-homoserine acetate-lyase (adding methanethiol), EC 2.5.1.49, 4.2.99.10
   MTTL + O-Acetyl-L-homoserine => Acetate + L-Methionine + H+  (cytosol)

Carbon fixation in photosynthetic organisms
1. D-Fructose-6-phosphate D-erythrose-4-phosphate-lyase, EC 4.1.2.9, 4.1.2.22
   Phosphate + H+ + D-fructose-6-phosphate => H2O + Acetylphosphate + D-Erythrose4-phosphate  (cytosol)
2. D-Fructose 6-phosphate:D-glyceraldehyde-3-phosphate glycolaldehyde, EC 2.2.1.1
   D-fructose-6-phosphate + Glyceraldehyde3-phosphate <=> D-Xylulose5-phosphate + D-Erythrose4-phosphate  (cytosol)

Dioxin degradation
1. salicylate,NADH:oxygen oxidoreductase (1-hydroxylating,, EC 1.14.13.1
   NADH + O2 + 2 H+ + SALC => H2O + NAD + CO2 + Catechol  (cytosol)

guaiacol biosynthesis
1. S-Adenosyl-L-methionine:catechol O-methyltransferase, EC 2.1.1.6
   S-Adenosyl-L-methionine + Catechol => S-Adenosyl-homocysteine + H+ + Guaiacol  (cytosol)

sorbitol biosynthesis II
1. D-Glucose:D-fructose oxidoreductase, EC 1.1.99.28
   D-Glucose + D-Fructose => Gluconolactone + Sorbitol  (cytosol)

beta-alanine biosynthesis II
1. Propanoate:CoA ligase (AMP-forming), EC 6.2.1.17, 6.2.1.1
   ATP + CoA + H+ + Propionate => PPi + AMP + Propionyl-CoA  (cytosol)

Valine, leucine and isoleucine biosynthesis
1. 3-Carboxy-3-hydroxy-4-methylpentanoate 3-methyl-2-oxobutanoate-lyase, EC 2.3.3.13, 4.1.3.12
   H2O + Acetyl-CoA + 3-Methyl-2-oxobutanoate => CoA + H+ + 2-Isopropylmalate  (cytosol)
2. 2-aceto-2-hydroxybutanoate synthase, EC 4.1.3.18
   Pyruvate + H+ + 2-Oxobutyrate => CO2 + 2-Aceto-2-hydroxybutanoate  (cytosol)

Synthesis and degradation of ketone bodies
1. (S)-3-Hydroxy-3-methylglutaryl-CoA acetoacetate-lyase, EC 4.1.3.4
   HMG-CoA <=> Acetyl-CoA + Acetoacetate  (cytosol)

superpathway of (Kdo)2-lipid A biosynthesis
1. D-Arabinose-5-phosphate ketol-isomerase, EC 5.3.1.13
   D-Arabinose5-phosphate <=> D-Ribulose5-phosphate  (cytosol)

succinoglycan biosynthesis
1. UDP galactose:undecaprenyl-phosphate galactose phosphotransferase, EC 2.7.8.6
   UDP-galactose + Undecaprenylphosphate <=> UMP + alpha-D-Galactosyl-diphosphoundecaprenol  (cytosol)

L-idonate degradation
1. D-Gluconate:NAD+ 5-oxidoreductase, EC 1.1.1.69
   NADH + H+ + 5-Dehydrogluconate => NAD + GLCN  (cytosol)
2. D-Gluconate:NADP+ 5-oxidoreductase, EC 1.1.1.69
   NADPH + H+ + 5-Dehydrogluconate => NADP + GLCN  (cytosol)

sedoheptulose bisphosphate bypass
1. ATP:Sedoheptulose 7-phosphate 1-phosphotransferase, EC 2.7.1.11
   ATP + Sedoheptulose7-phosphate => ADP + Sedoheptulose 1,7-bisphosphate  (cytosol)

homospermidine biosynthesis
1. Spermidine:putrescine 4-aminobutyltransferase, EC 2.5.1.45, 2.5.1.44
   Putrescine + Spermidine <=> 1,3-Propanediamine + Homospermidine  (cytosol)

Benzoate degradation
1. (S)-3-Hydroxybutanoyl-CoA:NADP+ oxidoreductase, EC 1.1.1.157
   NADPH + H+ + Acetoacetyl-CoA => NADP + (S)-3-Hydroxybutyryl-CoA  (cytosol)
2. 4-Carboxymuconolactone carboxy-lyase, EC 4.1.1.44
   H+ + 4-Carboxymuconolactone <=> CO2 + 3-oxoadipate-enol-lactone  (cytosol)

Retinol metabolism
1. Retinol:NAD+ oxidoreductase, EC 1.1.1.105, 1.1.1.1
   NADH + H+ + Retinal => NAD + Retinol  (cytosol)
2. retinol: NADP+ oxidoreductase, EC 1.1.1.-, 1.1.1.300
   NADPH + H+ + Retinal => NADP + Retinol  (cytosol)

L-lysine biosynthesis I
1. L-Aspartate-4-semialdehyde hydro-lyase (adding pyruvate and, EC 4.2.1.52
   Pyruvate + L-Aspartate4-semialdehyde => 2 H2O + H+ + Dihydrodipicolinate  (cytosol)

Cyanoamino acid metabolism
1. amygdalin beta-glucosidase, EC 3.2.1.117
   H2O + (R)-Amygdalin => D-Glucose + (R)-Prunasin  (cytosol)
2. (R)-Prunasin beta-D-glucohydrolase, EC 3.2.1.118
   H2O + (R)-Prunasin => D-Glucose + Mandelonitrile  (cytosol)

Phosphonate and phosphinate metabolism
1. CTP:choline-phosphate cytidylyltransferase, EC 2.7.7.15
   CTP + H+ + 2-Trimethylaminoethylphosphonate <=> PPi + CMP-2-trimethylaminoethylphosphonate  (cytosol)

Polyketide sugar unit biosynthesis
1. dTDP-4-amino-4,6-dideoxy-D-glucose:2-oxoglutarate aminotransferase, EC 2.6.1.33
   2-Oxoglutarate + dTDP-4-amino-4,6-dideoxy-D-glucose => L-Glutamate + dTDP-4-oxo-6-deoxy-D-glucose  (cytosol)

phenylmercury acetate degradation
1. Hg:NADP+ oxidoreductase, EC 1.16.1.1
   NADP + Hg => NADPH + H+ + Hg2+  (cytosol)

Aminobenzoate degradation
1. 4-Nitrophenyl phosphate phosphohydrolase, EC 3.1.3.1, 3.1.3.2, 3.1.3.41
   H2O + 4-Nitrophenyl phosphate => Phosphate + H+ + PNP  (cytosol)

Penicillin and cephalosporin biosynthesis
1. Cephalosporin-C acetylhdrolase, EC 3.1.1.41
   H2O + Cephalosporin C => Acetate + H+ + Deacetylcephalosporin C  (cytosol)
2. Penicillin hydrolase, EC 3.5.2.6
   H2O + Penam => H+ + Penicilloic acid  (cytosol)

methylglyoxal degradation VI
1. (R)-Propane-1,2-diol:NAD+ oxidoreductase, EC 1.1.1.77
   NADH + H+ + D-Lactaldehyde => NAD + (R)-1,2-Propanediol  (cytosol)

Biotin metabolism
1. 7,8-Diaminononanoate:carbon-dioxide cyclo-ligase, EC 6.3.3.3
   ATP + CO2 + 7-8-Diaminononanoate => ADP + Phosphate + 3 H+ + Dethiobiotin  (cytosol)
2. 6-Carboxyhexanoyl-CoA:L-alanine C-carboxyhexanoyltransferase, EC 2.3.1.47
   L-Alanine + H+ + Pimeloyl-CoA => CoA + CO2 + 8-Amino-7-oxononanoate  (cytosol)

Lysine degradation
1. 4-Trimethylammoniobutanal:NAD+ 1-oxidoreductase, EC 1.2.1.3, 1.2.1.47
   H2O + NAD + 4-Trimethylammoniobutanal => NADH + 2 H+ + gamma-butyrobetaine  (cytosol)
2. 5,10-Methylenetetrahydrofolate:glycine hydroxymethyltransferase, EC 2.1.2.1, 4.1.2.-
   Glycine + 4-Trimethylammoniobutanal <=> 3-Hydroxy-N6,N6,N6-trimethyl-L-lysine  (cytosol)

Caprolactam degradation
1. epsilon-Caprolactone lactonohydrolase, EC 3.1.1.17
   H2O + 2-Oxepanone => H+ + 6-Hydroxyhexanoate  (cytosol)

enterobacterial common antigen biosynthesis
1. dTDP-4-amino-4,6-dideoxy-D-galactose:2-oxoglutarate aminotransferase, EC 2.6.1.59, 2.6.1.33
   2-Oxoglutarate + dTDP-4-amino-4,6-dideoxy-D-galactose => L-Glutamate + dTDP-4-oxo-6-deoxy-D-glucose  (cytosol)
2. UDP-N-acetylglucosamine:undecaprenylphosphate N-acetylglucosamine -1-phosphate transferase, EC 2.7.8.33
   UDP-N-acetylglucosamine + Undecaprenylphosphate <=> UMP + Undecaprenyl diphospho N-acetyl-glucosamine  (cytosol)

lactose degradation II
1. 3-Ketolactose galactohydrolase, EC 3.2.1.23
   H2O + 3-Ketolactose => beta-D-Glucose + 3-Keto-beta-D-galactose  (cytosol)

Phenylpropanoid biosynthesis
1. beta-D-Glucosyl-2-coumarinate glucohydrolase, EC 3.2.1.21
   H2O + beta-D-Glucosyl-2-coumarinate => D-Glucose + 2-Coumarinate  (cytosol)
2. S-adenosyl-L-methionine:caffeoyl-CoA 3-O-methyltransferase, EC 2.1.1.104
   S-Adenosyl-L-methionine + 5-Hydroxyferuloyl-CoA <=> S-Adenosyl-homocysteine + H+ + Sinapoyl-CoA  (cytosol)

Chlorocyclohexane and chlorobenzene degradation
1. Chloroacetic acid halidohydrolase, EC 3.8.1.2, 3.8.1.3
   H2O + Chloroacetic acid <=> H+ + Cl- + Glycolate  (cytosol)

acetyl-CoA fermentation to butanoate II
1. (S)-3-Hydroxybutanoyl-CoA:NADP+ oxidoreductase, EC 1.1.1.157
   NADPH + H+ + Acetoacetyl-CoA => NADP + 3-Hydroxybutanoyl-CoA  (cytosol)

Polycyclic aromatic hydrocarbon degradation
1. rxn03906, EC 1.14.13.1
   NADH + O2 + 2 H+ + 1-Hydroxy-2-naphthoate => H2O + NAD + CO2 + 1,2-Naphthalenediol  (cytosol)

Butirosin and neomycin biosynthesis
1. FMNH2:NAD+ oxidoreductase, EC 1.5.1.29
   NADH + FMN + H+ => NAD + FMNH2  (cytosol)
2. FMNH2:NADP+ oxidoreductase, EC 1.5.1.29
   NADPH + FMN + H+ => NADP + FMNH2  (cytosol)

Biosynthesis of ansamycins
1. sedoheptulose-7-phosphate:D-glyceraldehyde-3-phosphate, EC 2.2.1.1
   ribose-5-phosphate + Aminofructose 6-phosphate => Sedoheptulose7-phosphate + Iminoerythrose 4-phosphate  (cytosol)

Metabolism of xenobiotics by cytochrome P450
1. Trichloroethanol:NAD+ oxidoreductase, EC 1.1.1.1
   NADH + H+ + Chloral hydrate => H2O + NAD + Trichloroethanol  (cytosol)

formaldehyde oxidation II (glutathione-dependent)
1. S-(hydroxymethyl)glutathione:NADP+ oxidoreductase, EC 1.1.1.284
   NADP + S-(Hydroxymethyl)glutathione => NADPH + H+ + S-Formylglutathione  (cytosol)

long-chain fatty acid activation
1. fatty-acid--CoA ligase (tetradecanoate), EC 6.2.1.3
   ATP + CoA + H+ + Myristic acid => PPi + AMP + Myristoyl-CoA  (cytosol)

Ether lipid metabolism
1. Acetyl-CoA:1-alkyl-sn-glycero-3-phosphate 2-O-acetyltransferase, EC 2.3.1.51
   Acyl-CoA + 1-Alkyl-sn-glycero-3-phosphate => CoA + 2-Acyl-1-alkyl-sn-glycero-3-phosphate  (cytosol)

Glycosphingolipid biosynthesis - ganglio series
1. N-Acetyl-D-galactosaminyl-(N-acetylneuraminyl)-D-galactosyl-D-, EC 3.2.1.52
   H2O + GM2 => N-Acetyl-D-chondrosamine + GM3  (cytosol)

UREA CYCLE
1. rxn07456, EC 6.3.5.5
   2 ATP + NH3 + H2CO3 => 2 ADP + Phosphate + H+ + Carbamoylphosphate  (cytosol)

vancomycin resistance I
1. D-Ala-D-Ala dipeptidase, EC 3.4.13.22, 3.4.17.14
   H2O + Ala-Ala <=> 2 D-Alanine  (cytosol)

Biosynthesis of unsaturated fatty acids
1. rxn07573, EC 1.1.1.-
   NADPH + H+ + 3-Oxostearoyl-CoA => NADP + 3-Hydroxystearoyl-CoA  (cytosol)

superpathway of cytosolic glycolysis (plants), pyruvate dehydrogenase and TCA cycle
1. 2-Oxogluterate dehydrogenase, EC 1.2.4.2, 1.8.1.4, 2.3.1.61
   NAD + CoA + 2-Oxoglutarate => NADH + CO2 + Succinyl-CoA  (cytosol)

fructoselysine and psicoselysine degradation
1. rxn11510, EC 2.7.1.-
   ATP + fructoselysine => ADP + Fructoselysine 6-phosphate  (cytosol)

Flavone and flavonol biosynthesis
1. beta-D-glucuronoside glucuronosohydrolase, EC 3.2.1.31
   H2O + Luteolin 7-O-[beta-D-glucuronosyl-(1->2)-beta-D-glucuronide]-4'-O-beta-D- glucuronide => Glucuronate + Luteolin 7-O-beta-D-diglucuronide  (cytosol)

Lipoic acid metabolism
1. protein N6-(octanoyl)lysine:sulfur sulfurtransferase, EC 2.8.1.8
   2 S-Adenosyl-L-methionine + 2 S + Protein N6-(octanoyl)lysine => 2 L-Methionine + 2 5'-Deoxyadenosine + Protein N6-(lipoyl)lysine  (cytosol)

sulfide oxidation III (persulfide dioxygenase)
1. S-sulfanylglutathione:oxygen oxidoreductase, EC 1.13.11.18
   H2O + O2 + S-Sulfanylglutathione => GSH + Sulfite  (cytosol)

Chloroalkane and chloroalkene degradation
1. trans-3-Chloro-2-propene-1-ol:NAD+ oxidoreductase, EC 1.1.1.1
   NAD + trans-3-Chloro-2-propene-1-ol <=> NADH + H+ + 3-Chloroallyl aldehyde  (cytosol)
2. cis-3-Chloro-2-propene-1-ol:NAD+ oxidoreductase, EC 1.1.1.1
   NAD + cis-3-Chloro-2-propene-1-ol <=> NADH + H+ + cis-3-Chloroallyl aldehyde  (cytosol)

ketogluconate metabolism
1. 2-dehydro-L-idonate:NADP+ 5-oxidoreductase, EC 1.1.1.274
   NADP + L-Sorbosonate <=> NADPH + H+ + 2,5-diketo-D-gluconate  (cytosol)

Limonene and pinene degradation
1. 4-isopropenyl-7-methyloxepan-2-one lactonohydrolase, EC 3.1.1.83
   H2O + (4S,7R)-4-Isopropenyl-7-methyl-2-oxo-oxepanone => (3S)-6-Hydroxy-3-isopropenyl-heptanoate  (cytosol)

ATP biosynthesis
1. ATP synthase (four protons for one ATP) (periplasm), EC 3.6.3.14, 7.1.2.2
   ADP [cytosol] + Phosphate [cytosol] + 4 H+ [extracellularC] => H2O [cytosol] + ATP [cytosol] + 3 H+ [cytosol]

L-leucine degradation I
1. 4-Methyl-2-oxopentanoate:NAD+ oxidoreductase, EC 1.2.1.25
   ADP + Phosphate + Isovaleryl-CoA => ATP + CoA + Isovaleric acid  (cytosol)